Organism: Dicentrarchus labrax. Proteins placed by automatic annotation (unreviewed entries).

Member: sphingomyelin phosphodiesterase (EC 3.1.4.12). Genes: smpd3 (A0A8C4ENL8)
  a sphingomyelin + H2O = phosphocholine + an N-acylsphing-4-enine + H(+) [RHEA:19253]
  an N-(acyl)-sphingosylphosphocholine + H2O = an N-acyl-sphingoid base + phosphocholine + H(+) [RHEA:45300]
  1-hexadecanoyl-sn-glycero-3-phosphocholine + H2O = 1-hexadecanoyl-sn-glycerol + phosphocholine + H(+) [RHEA:41119]
  1-O-octadecyl-sn-glycero-3-phosphocholine + H2O = 1-O-octadecyl-sn-glycerol + phosphocholine + H(+) [RHEA:39923]
  a sphingosylphosphocholine + H2O = a sphingoid base + phosphocholine + H(+) [RHEA:45296]
  N-(hexadecanoyl)-sphing-4-enine-1-phosphocholine + H2O = N-hexadecanoylsphing-4-enine + phosphocholine + H(+) [RHEA:45644]
  N-(15Z-tetracosenoyl)sphing-4-enine-1-phosphocholine + H2O = N-(15Z-tetracosenoyl)-sphing-4-enine + phosphocholine + H(+) [RHEA:45320]
  N-(tetracosanoyl)-sphing-4-enine-1-phosphocholine + H2O = N-tetracosanoyl-sphing-4-enine + phosphocholine + H(+) [RHEA:45324]
Member: sphingomyelin phosphodiesterase (EC 3.1.4.12). Genes: smpd3 (A0A8C4ESL0)
  a sphingomyelin + H2O = phosphocholine + an N-acylsphing-4-enine + H(+) [RHEA:19253]
  an N-(acyl)-sphingosylphosphocholine + H2O = an N-acyl-sphingoid base + phosphocholine + H(+) [RHEA:45300]
  1-hexadecanoyl-sn-glycero-3-phosphocholine + H2O = 1-hexadecanoyl-sn-glycerol + phosphocholine + H(+) [RHEA:41119]
  1-O-octadecyl-sn-glycero-3-phosphocholine + H2O = 1-O-octadecyl-sn-glycerol + phosphocholine + H(+) [RHEA:39923]
  a sphingosylphosphocholine + H2O = a sphingoid base + phosphocholine + H(+) [RHEA:45296]
  N-(hexadecanoyl)-sphing-4-enine-1-phosphocholine + H2O = N-hexadecanoylsphing-4-enine + phosphocholine + H(+) [RHEA:45644]
  N-(tetracosanoyl)-sphing-4-enine-1-phosphocholine + H2O = N-tetracosanoyl-sphing-4-enine + phosphocholine + H(+) [RHEA:45324]
  N-(15Z-tetracosenoyl)sphing-4-enine-1-phosphocholine + H2O = N-(15Z-tetracosenoyl)-sphing-4-enine + phosphocholine + H(+) [RHEA:45320]
Member: sphingomyelin phosphodiesterase (EC 3.1.4.12). Genes: smpd5 (A0A8C4FBZ8)
  a sphingomyelin + H2O = phosphocholine + an N-acylsphing-4-enine + H(+) [RHEA:19253]
  N-(hexadecanoyl)-sphing-4-enine-1-phosphocholine + H2O = N-hexadecanoylsphing-4-enine + phosphocholine + H(+) [RHEA:45644]
Member: ceramidase (EC 3.5.1.23). Genes: acer2 (A0A8C4DM76)
  an N-acylsphing-4-enine + H2O = sphing-4-enine + a fatty acid [RHEA:20856]
  N-(9Z-octadecenoyl)-sphing-4-enine + H2O = sphing-4-enine + (9Z)-octadecenoate [RHEA:41299]
  an N-acylsphinganine + H2O = sphinganine + a fatty acid [RHEA:33551]
Member. Genes: cers5 (E6ZF30), ENSDLAG00005002321.2 (A0A8C4DKL4), LOC127363621 (A0A8C4E922), cers3a (A0A8C4EAZ7), cers6 (A0A8C4I5F8)
  sphinganine + octadecanoyl-CoA = N-(octadecanoyl)-sphinganine + CoA + H(+) [RHEA:36547]
Other members. Genes: ENSDLAG00005003347.2 (A0A8C4DTC7), serpinh1a (A0A8C4EBU5)

Pathway: sphingolipid metabolism (lipid metabolism) in Dicentrarchus labrax.
